One subsystem of EMBL GEMs Arthrobacter cupressi CGMCC 1 10783, a genome-scale metabolic model of Arthrobacter cupressi CGMCC 1 10783: 3 reactions and 6 genes.
The model file names no subsystems; reactions are grouped by the subsystem or pathway that their identifiers have in BiGG, VMH, KEGG or MetaCyc, so a group may be only a fragment of its pathway.

reaction | equation | compartment | EC | gene rule | PMID
Phenylacetyl-CoA oxygenase/reductase | H2 + O2 + Phenylacetyl-CoA => 1,2-Dihydroxy-1,2-dihydrophenylacetyl-CoA | cytosol | - | WP_074587038.1 and WP_074587040.1 and WP_074587042.1 and WP_074587044.1 and WP_074587046.1 | -
L-Phenylalanine carboxy-lyase | H+ + L-Phenylalanine => CO2 + Phenethylamine | cytosol | 4.1.1.53 | WP_084110895.1 | -
Phenethylamine oxidase | H2O + O2 + Phenethylamine => Hydrogen peroxide + Ammonium + Phenylacetaldehyde | cytosol | 1.4.3.6 | - | -

Subsystem: Phenylalanine metabolism